(R)-pantothenate biosynthesis in Mesohalobacter halotolerans

Class: Cofactor biosynthesis. Proteins placed by automatic annotation (unreviewed entries).

Sub-pathway: (R)-pantoate from 3-methyl-2-oxobutanoate
Step 1 of 2: 3-methyl-2-oxobutanoate hydroxymethyltransferase (EC 2.1.2.11). Genes: panB (FCN74_05680, A0A4U5TQP0)
  (6R)-5,10-methylene-5,6,7,8-tetrahydrofolate + 3-methyl-2-oxobutanoate + H2O = 2-dehydropantoate + (6S)-5,6,7,8-tetrahydrofolate [RHEA:11824]

Sub-pathway: beta-alanine from L-aspartate
Step 1 of 1: aspartate 1-decarboxylase (EC 4.1.1.11). Genes: panD (FCN74_03950, A0A4U5TT89)
  L-aspartate + H(+) = beta-alanine + CO2 [RHEA:19497]

Sub-pathway: (R)-pantothenate from (R)-pantoate and beta-alanine
Step 1 of 1: pantoate--beta-alanine ligase (AMP-forming) (EC 6.3.2.1). Genes: panC (FCN74_03945, A0A4U5TWF9)
  (R)-pantoate + beta-alanine + ATP = (R)-pantothenate + AMP + diphosphate + H(+) [RHEA:10912]
